MapMan bin: Cellular respiration > oxidative phosphorylation > NADH dehydrogenase complex > non-core modules > beta subcomplex > component NDUFB2
Species: Erigeron canadensis
Database: MapMan bin assignment (PLAZA 5.0)
Identifier: 2.4.1.4.2.2
Parent bin: Cellular respiration > oxidative phosphorylation > NADH dehydrogenase complex > non-core modules > beta subcomplex

Genes assigned to this bin (1):
- ECA248G1104
